Biosynthesis of siderophore group nonribosomal peptides - Thermomicrobium roseum
KEGG pathway tro01053
Organism: Thermomicrobium roseum (Prokaryotes > Bacteria > Thermomicrobiota > Thermomicrobium)
The steps and any description are KEGG's general ones. This genome's genes are matched to them by orthology.
Only part of this genome's gene assignments is listed here.
Class: Metabolism > Metabolism of terpenoids and polyketides

Reactions:
- Chorismate <=> Isochorismate (R01717, EC 5.4.4.2). Catalysed by menaquinone-specific isochorismate synthase: trd_A0262.
